# Solute transport > carrier-mediated transport > MFS superfamily > DHA-1 family > phosphate transporter (PHT5)

Organism: Quercus lobata
Source: MapMan bin assignment (PLAZA 5.0)

Genes assigned to this bin (4):
QL12p016890 LOC115970971 QL12p016882 LOC115957301

Identifier: 24.2.2.2.3
Parent bin: Solute transport > carrier-mediated transport > MFS superfamily > DHA-1 family
